Organism: Oceanicella actignis. Proteins placed by automatic annotation (unreviewed entries).

Sub-pathway: UDP from UMP (UMPK route)
Step 1 of 1: UMP kinase (EC 2.7.4.22). Genes: pyrH (SAMN05216200_11267, A0A1M7U0F8)
  UMP + ATP = UDP + ADP [RHEA:24400]

Sub-pathway: CTP from UDP
Step 2 of 2: CTP synthase (glutamine hydrolyzing) (EC 6.3.4.2). Genes: pyrG (SAMN05216200_101141, A0A1M7RU76)
  UTP + L-glutamine + ATP + H2O = CTP + L-glutamate + ADP + phosphate + 2 H(+) [RHEA:26426]
  UTP + NH4(+) + ATP = CTP + ADP + phosphate + 2 H(+) [RHEA:16597]
  L-glutamine + H2O = L-glutamate + NH4(+) [RHEA:15889]

Pathway: CTP biosynthesis via de novo pathway (pyrimidine metabolism) in Oceanicella actignis.
